Pathway: Glycerolipid metabolism - Sediminibacillus dalangtanensis
KEGG pathway sedd00561
Organism: Sediminibacillus dalangtanensis (Prokaryotes > Bacteria > Bacilli > Sediminibacillus)
Projected from a reference pathway through KEGG orthologs, so not all of it need apply to this organism.
Class: Metabolism > Lipid metabolism

## Sulfoquinovosyldiacylglycerol (SQDG) biosynthesis, glucose-1P => SQDG (module M01048, partly present)
(1) D-Glucose 1-phosphate => UDP-glucose. Reaction R00289. No gene is listed for this step.
(2) UDP-glucose => UDP-6-sulfoquinovose. UDP-glucose + Sulfite <=> UDP-6-sulfoquinovose + H2O (R05775, EC 3.13.1.1). Catalysed by UDP-sulfoquinovose synthase: ERJ70_09895.
(3) UDP-6-sulfoquinovose + 1,2-Diacyl-sn-glycerol => Sulfoquinovosyldiacylglycerol. UDP-6-sulfoquinovose + 1,2-Diacyl-sn-glycerol <=> Sulfoquinovosyldiacylglycerol + UDP (R06867). Catalysed by sulfoquinovosyltransferase: ERJ70_09890.

## Further reactions
- 1-Acyl-sn-glycerol 3-phosphate => Phosphatidate. Phosphatidate + CoA <=> 1-Acyl-sn-glycerol 3-phosphate + Acyl-CoA (R02241, EC 2.3.1.51). Catalysed by 1-acyl-sn-glycerol-3-phosphate acyltransferase: ERJ70_10380.
- Glycerol => sn-Glycerol 3-phosphate. ATP + Glycerol <=> ADP + sn-Glycerol 3-phosphate (R00847, EC 2.7.1.30). Catalysed by glycerol kinase: glpK (ERJ70_14195), glpK (ERJ70_14995).
- Acyl phosphate + sn-Glycerol 3-phosphate => 1-Acyl-sn-glycerol 3-phosphate. Acyl phosphate + sn-Glycerol 3-phosphate <=> 1-Acyl-sn-glycerol 3-phosphate + Orthophosphate (R12241, EC 2.3.1.275). Catalysed by acyl phosphate:glycerol-3-phosphate acyltransferase: plsY (ERJ70_09540).
- 1,2-Diacyl-sn-glycerol => Phosphatidate. ATP + 1,2-Diacyl-sn-glycerol <=> ADP + Phosphatidate (R02240, EC 2.7.1.107). Catalysed by diacylglycerol kinase (ATP): ERJ70_02245.
- 1,2-Diacyl-sn-glycerol => 3-D-Glucosyl-1,2-diacylglycerol. UDP-glucose + 1,2-Diacyl-sn-glycerol <=> UDP + 3-D-Glucosyl-1,2-diacylglycerol (R02689, EC 2.4.1.315). Catalysed by processive 1,2-diacylglycerol beta-glucosyltransferase: ERJ70_06035.
- 3-D-Glucosyl-1,2-diacylglycerol => Diglucosyldiacylglycerol. 3-D-Glucosyl-1,2-diacylglycerol + UDP-glucose <=> Diglucosyldiacylglycerol + UDP (R04377, EC 2.4.1.315). Catalysed by processive 1,2-diacylglycerol beta-glucosyltransferase: ERJ70_06035.
- Diglucosyldiacylglycerol => Glycerophosphoglycoglycerolipid. Phosphatidylglycerol + Diglucosyldiacylglycerol <=> 1,2-Diacyl-sn-glycerol + Glycerophosphoglycoglycerolipid (R05081, EC 2.7.8.20). Catalysed by lipoteichoic acid synthase: ERJ70_11250.
- Digalactosyl-diacylglycerol => 1,2-Diacyl-3-beta-D-galactosyl-sn-glycerol. Digalactosyl-diacylglycerol + H2O <=> 1,2-Diacyl-3-beta-D-galactosyl-sn-glycerol + D-Galactose (R04470, EC 3.2.1.22). Catalysed by alpha-galactosidase: ERJ70_07300.
- alpha-Kojibiosyldiacylglycerol => Glycerophosphoglycoglycerolipid. Phosphatidylglycerol + alpha-Kojibiosyldiacylglycerol <=> 1,2-Diacyl-sn-glycerol + Glycerophosphoglycoglycerolipid (R10849, EC 2.7.8.20). Catalysed by lipoteichoic acid synthase: ERJ70_11250.
- Glycerone => Glycerone phosphate. Phosphoenolpyruvate + Glycerone <=> Pyruvate + Glycerone phosphate (R01012, EC 2.7.1.121). Catalysed by phosphoenolpyruvate---glycerone phosphotransferase subunit DhaK: dhaK (ERJ70_14990); phosphoenolpyruvate---glycerone phosphotransferase subunit DhaL: dhaL (ERJ70_14985); phosphoenolpyruvate---glycerone phosphotransferase subunit DhaM: dhaM (ERJ70_14980).
- D-Glyceraldehyde <=> D-Glycerate. D-Glyceraldehyde + NAD+ + H2O <=> D-Glycerate + NADH + H+ (R01752, EC 1.2.1.3). Catalysed by aldehyde dehydrogenase (NAD+): ERJ70_18935.
- D-Glycerate => 2-Phospho-D-glycerate. D-Glycerate + ATP <=> 2-Phospho-D-glycerate + ADP (R08572, EC 2.7.1.165). Catalysed by glycerate 2-kinase: ERJ70_03780.
- Acyl-[acyl-carrier protein] => Acyl phosphate. Acyl-[acyl-carrier protein] + Orthophosphate <=> Acyl phosphate + Acyl-carrier protein (R12240, EC 2.3.1.274). Catalysed by phosphate acyltransferase: plsX (ERJ70_08740).
